Pathway: Aminobenzoate degradation - Shewanella piezotolerans
KEGG pathway swp00627
Organism: Shewanella piezotolerans (Prokaryotes > Bacteria > other Gammaproteobacteria > Shewanella)
Derived from the reference map by orthology, which does not show that the pathway is active here.
Class: Metabolism > Xenobiotics biodegradation and metabolism

## Reactions
- Benzoyl phosphate => Benzoate. Benzoyl phosphate + H2O <=> Benzoate + Orthophosphate (R01421, EC 3.6.1.7). Catalysed by acylphosphatase: swp_1753.
- Phenol => 4-Hydroxybenzoate. 4-Hydroxybenzoate <=> Phenol + CO2 (R01238, EC 4.1.1.61). Catalysed by flavin prenyltransferase: swp_4398.
